Cadherin signaling - Plasmodium cynomolgi
KEGG pathway pcy04519
Organism: Plasmodium cynomolgi (Eukaryotes > Protists > Alveolates > Apicomplexans)
Derived from the reference map by orthology, which does not show that the pathway is active here.

Genes
* PCYB_092020: mitogen-activated protein kinase 2 [K04371; EC 2.7.11.24]
* PCYB_052350: suppressor of Ras1 3-9 [K06630]
* PCYB_111850: 14-3-3 protein [K06630]
* PCYB_092490: WD domain G-beta repeat domain containing protein [K05757]
* PCYB_134230: Ser/Thr protein phosphatase [K06269; EC 3.1.3.16]
* PCYB_122100: myosin
